One subsystem of 1973155.3 (emmamglass/bacterialvaginosis_interactions), a genome-scale metabolic model of Gardnerella sp. DNF01162: 20 reactions and 22 genes.
The model file names no subsystems; reactions are grouped by the subsystem or pathway that their identifiers have in BiGG, VMH, KEGG or MetaCyc, so a group may be only a fragment of its pathway.
The model names genes by KEGG entries, such as mpl:Mpal_1220. These are probably homologs, not this organism's own genes.

1. Serine Acetyltransferase, EC 2.3.1.30
   Acetyl-CoA + L-Serine <-> CoA + O-Acetyl-L-serine  (cytosol)
   Genes: mpl:Mpal_1220 or gvg:HMPREF0421_21032

2. Cysteine Synthase, EC 2.5.1.47, 2.5.1.65
   H2S + O-Acetyl-L-serine -> Acetate + L-Cysteine  (cytosol)
   Genes: gvg:HMPREF0421_21031 or pfla:Pflav_073950

3. CGT, EC 2.6.1.1, 2.6.1.3
   L-Glutamate + Mercaptopyruvate <-> 2-Oxoglutarate + L-Cysteine  (cytosol)
   Genes: gva:HMPREF0424_1220

4. L-Cysteate:2-oxoglutarate aminotransferase, EC 2.6.1.1
   L-Cysteate + 2-Oxoglutarate <-> 3-Sulfopyruvate + L-Glutamate  (cytosol)
   Genes: gva:HMPREF0424_1220

5. 3-Sulfino-L-Alanine:2-Oxoglutarate Aminotransferase, EC 2.6.1.1
   3-Sulfinoalanine + 2-Oxoglutarate <-> 3-Sulfinopyruvate + L-Glutamate  (cytosol)
   Genes: gva:HMPREF0424_1220

6. (R)-2-hydroxyacid:NAD+ oxidoreductase, EC 1.1.1.272, 1.1.1.337
   (2R)-3-Sulfolactate + NAD <-> NADH + H+ + 3-Sulfopyruvate  (cytosol)
   Genes: gva:HMPREF0424_0584

7. L-Serine hydro-lyase (deaminating), EC 4.3.1.17
   L-Serine <-> Dehydroalanine + H2O  (cytosol)
   Genes: gva:HMPREF0424_0569

8. 3-Mercaptolactate:NAD+ oxidoreductase, EC 1.1.1.27
   3-Mercaptolactate + NAD <-> Mercaptopyruvate + NADH + H+  (cytosol)
   Genes: gva:HMPREF0424_0663

9. Homoserine O-Succinyltransferase, EC 2.3.1.46
   Succinyl-CoA + L-Homoserine -> O-Succinyl-L-homoserine + CoA  (cytosol)
   Genes: gva:HMPREF0424_0141

10. Acetyl-CoA:L-homoserine O-acetyltransferase, EC 2.3.1.31
   Acetyl-CoA + L-Homoserine -> CoA + O-Acetyl-L-homoserine  (cytosol)
   Genes: gva:HMPREF0424_0141

11. O-Acetyl-L-Homoserine:Hydrogen Sulfide S-(3-Amino-3-Carboxypropyl)Transferase, EC 2.5.1.49, 4.2.99.10
   O-Acetyl-L-homoserine + H2S -> Acetate + Homocysteine  (cytosol)
   Genes: gva:HMPREF0424_0640

12. 5-Methyltetrahydrofolate:L-homocysteine S-methyltransferase, EC 2.1.1.13
   5-Methyltetrahydrofolate + Homocysteine <-> L-Methionine + Tetrahydrofolate  (cytosol)
   Genes: daa:AKL17_2636

13. Methionine Adenosyltransferase, EC 2.5.1.6
   H2O + ATP + L-Methionine -> Phosphate + PPi + S-Adenosyl-L-methionine + H+  (cytosol)
   Genes: gva:HMPREF0424_0913 or geq:CG018_04705

14. DNA (cytosine-5-)-methyltransferase, EC 2.1.1.37
   S-Adenosyl-L-methionine + DNA cytosine <-> S-Adenosyl-homocysteine + DNA 5-methylcytosine + H+  (cytosol)
   Genes: ank:AnaeK_3948 or echg:FY206_05140 or mani:DP067_03585 or gva:HMPREF0424_0535 or gle:CJD39_08640

15. S-Adenosyl-L-homocysteine homocysteinylribohydrolase, EC 3.2.2.9
   H2O + S-Adenosyl-homocysteine <-> S-Ribosylhomocysteine + Adenine  (cytosol)
   Genes: gva:HMPREF0424_0220

16. 5'-methylthioadenosine nucleosidase, EC 3.2.2.16, 3.2.2.9
   5-Methylthioadenosine + H2O <-> 5-Methylthio-D-ribose + Adenine  (cytosol)
   Genes: gva:HMPREF0424_0220

17. S-(5-deoxy-D-ribos-5-yl)-L-homocysteine homocysteine-lyase[(4S)-4,5-dihydroxypentan-2,3-dione-forming], EC 4.4.1.21
   S-Ribosylhomocysteine -> N-(3-Oxododecanoyl)homoserine lactone + Homocysteine  (cytosol)
   Genes: gva:HMPREF0424_1054

18. 5-Methyltetrahydropteroyltriglutamate---Homocysteine S-Methyltransferase, EC 2.1.1.14
   Homocysteine + 5-Methyltetrahydropteroyltri-L-glutamate -> L-Methionine + Tetrahydropteroyltri-L-glutamate  (cytosol)
   Genes: gva:HMPREF0424_0934

19. Putrescine Aminopropyltransferase, EC 2.5.1.16
   Putrescine + S-Adenosylmethioninamine <-> Spermidine + H+ + 5-Methylthioadenosine  (cytosol)
   Genes: dat:HRM2_06250

20. S-Adenosylmethioninamine:Spermidine 3-Aminopropyltransferase, EC 2.5.1.16, 2.5.1.22
   Spermine + H+ + 5-Methylthioadenosine <-> Spermidine + S-Adenosylmethioninamine  (cytosol)
   Genes: dat:HRM2_06250

Subsystem: Cysteine and methionine metabolism